Organism: Oidiodendron maius Zn. Proteins placed by automatic annotation (unreviewed entries).

Sub-pathway: UMP from uridine
Step 1 of 1: uridine/cytidine kinase (EC 2.7.1.48). Genes: OIDMADRAFT_164507 (A0A0C3GVY7)
  uridine + ATP = UMP + ADP + H(+) [RHEA:16825]
  cytidine + ATP = CMP + ADP + H(+) [RHEA:24674]

Pathway: UMP biosynthesis via salvage pathway (pyrimidine metabolism) in Oidiodendron maius Zn.
